Valine, leucine, and isoleucine metabolism in Bacillus thermoamylovorans 1A1
Subsystem of AGORA2 Bacillus thermoamylovorans 1A1, a genome-scale metabolic model of Bacillus thermoamylovorans 1A1, version 2.01. It holds 41 reactions and 41 genes.

1. (R)-2,3-Dihydroxy-3-methylpentanoate:NADP+ oxidoreductase (23DHMPO), EC 1.1.1.86
   (R)-2,3-Dihydroxy-3-methylpentanoate + NADP+ <-> (R)-3-Hydroxy-3-methyl-2-oxopentanoate + H+ + NADPH  (cytosol)
   Genes: g.239847.CDS.2598 or g.239847.CDS.2598

2. (S)-2-Aceto-2-hydroxybutanoate isomerase (2AHBUTI), EC 1.1.1.86, 5.4.99.3
   (S)-2-Aceto-2-hydroxybutanoate <-> (R)-3-Hydroxy-3-methyl-2-oxopentanoate  (cytosol)
   Genes: g.239847.CDS.2598 or g.239847.CDS.2598

3. (S)-2-methylbutanoyl-CoA:enzyme N6-(dihydrolipoyl)lysine S-(2-methylbutanoyl)transferase (2MEBCOADH), EC 2.3.1.168
   2-methylbutanoyl-CoA(4-) + dihydrolipoamide <-> S-(2-Methylbutanoyl)-dihydrolipoamide + CoA  (cytosol)
   Genes: g.239847.CDS.2263

4. 3-methylbutanoyl-CoA:enzyme N6-(dihydrolipoyl)lysine (3MEBCOADH), EC 2.3.1.168
   dihydrolipoamide + Isovaleryl-CoA <-> S-(2-Methylbutanoyl)-dihydrolipoamide + CoA  (cytosol)
   Genes: g.239847.CDS.2263

5. LPAMMBT2, EC 1.2.4.4
   2-Methyl-1-hydroxybutyl-TPP + lipoamide <-> S-(2-Methylbutanoyl)-dihydrolipoamide + Thiamine diphosphate  (cytosol)
   Genes: g.239847.CDS.2806 and g.239847.CDS.2942

6. Branched-chain alpha-keto acid dehydrogenase, E1 component, beta subunit (EC 1.2.4.4) (3MOBDC2)
   3-methyl-2-oxobutanoate + H+ + Thiamine diphosphate -> 2-Methyl-1-hydroxypropyl-TPP + CO2  (cytosol)
   Genes: g.239847.CDS.2806 and g.239847.CDS.2942

7. LPAMMPT, EC 1.2.4.4
   2-Methyl-1-hydroxypropyl-TPP + lipoamide <-> S-(2-Methylpropanoyl)-dihydrolipoamide + Thiamine diphosphate  (cytosol)
   Genes: g.239847.CDS.2806 and g.239847.CDS.2942

8. 2-methylpropanoyl-coa[c]:enzyme N6-(dihydrolipoyl)lysine (DHLCOALT), EC 2.3.1.168
   dihydrolipoamide + isobutyryl-CoA(4-) <-> S-(2-Methylpropanoyl)-dihydrolipoamide + CoA  (cytosol)
   Genes: g.239847.CDS.2263

9. 3 methyl 2 oxopentanoate decarboxylase (3MOPDC2), EC 1.2.4.4
   3-methyl-2-oxopentanoate + H+ + Thiamine diphosphate -> 2-Methyl-1-hydroxybutyl-TPP + CO2  (cytosol)
   Genes: g.239847.CDS.2806 and g.239847.CDS.2942

10. 4-methyl-2-oxopentanoate decarboxylase (4MOPDC2), EC 1.2.4.4
   4-methyl-2-oxopentanoate + H+ + Thiamine diphosphate -> 3-Methyl-1-hydroxybutyl-TPP + CO2  (cytosol)
   Genes: g.239847.CDS.2806 and g.239847.CDS.2942

11. LPAMMBT, EC 1.2.4.4
   3-Methyl-1-hydroxybutyl-TPP + lipoamide <-> S-(3-Methylbutanoyl)-dihydrolipoamide + Thiamine diphosphate  (cytosol)
   Genes: g.239847.CDS.2942 and g.239847.CDS.2806

12. (S)-2-Aceto-2-hydroxybutanoate pyruvate-lyase (carboxylating) (ACHBPL), EC 2.2.1.6
   2-Oxobutanoate + Hydroxy ethyl Thiamin diphosphate <-> (S)-2-Aceto-2-hydroxybutanoate + Thiamine diphosphate  (cytosol)
   Genes: g.239847.CDS.2504 and g.239847.CDS.2938

13. pyruvatethiamin diphosphate acetaldehydetransferase (ACLS_a), EC 2.2.1.6
   H+ + Pyruvate + Thiamine diphosphate -> CO2 + Hydroxy ethyl Thiamin diphosphate  (cytosol)
   Genes: (g.239847.CDS.2938 and g.239847.CDS.2504) or (g.239847.CDS.1254 and g.239847.CDS.1508)

14. 2-Acetolactate pyruvate-lyase (carboxylating) (ACLS_b), EC 2.2.1.6
   (S)-2-Acetolactate + Thiamine diphosphate <-> Hydroxy ethyl Thiamin diphosphate + Pyruvate  (cytosol)
   Genes: g.239847.CDS.2504 and g.239847.CDS.2938

15. Lipoamide synthase (LPAMS), EC 1.2.4.1
   S-Acetyldihydrolipoamide + Thiamine diphosphate -> Hydroxy ethyl Thiamin diphosphate + lipoamide  (cytosol)
   Genes: g.239847.CDS.1254 and g.239847.CDS.1508

16. (S)-2-methylbutanoyl-CoA:oxygen 2,3-oxidoreductase (ACOAD20), EC 1.3.8.1
   2 2-methylbutanoyl-CoA(4-) + O2 -> 2 2-methylcrotonoyl-CoA(4-) + 2 H2O  (cytosol)
   Genes: g.239847.CDS.2009 or g.239847.CDS.914 or g.239847.CDS.3437 or g.239847.CDS.3426 or g.239847.CDS.1405 or g.239847.CDS.3558 or g.239847.CDS.2565 or g.239847.CDS.2369 or g.239847.CDS.2452

17. 3-Methylbutanoyl-CoA:(acceptor) 2,3-oxidoreductase (ACOAD8), EC 1.3.8.4
   FAD + Isovaleryl-CoA <-> 3-methylbut-2-enoyl-CoA(4-) + FADH2  (cytosol)
   Genes: g.239847.CDS.3014

18. Methylcrotonyl-CoA carboxylase (MCCCr), EC 6.4.1.4
   3-methylbut-2-enoyl-CoA(4-) + ATP + Bicarbonate <-> trans-3-methylglutaconyl-CoA(5-) + ADP + H+ + phosphate  (cytosol)
   Genes: g.239847.CDS.3681 and g.239847.CDS.3461

19. (S)-3-Hydroxy-3-methylglutaryl-CoA hydro-lyase (MGCOAH), EC 4.2.1.18
   Hydroxymethylglutaryl-CoA <-> trans-3-methylglutaconyl-CoA(5-) + H2O  (cytosol)
   Genes: g.239847.CDS.3079 or g.239847.CDS.3079

20. acyl-CoA dehydrogenase (Isobutiryl-CoA) (ACOADH2), EC 1.3.8.1
   2 isobutyryl-CoA(4-) + O2 -> 2 2-Methylprop-2-enoyl-CoA + 2 H2O  (cytosol)
   Genes: g.239847.CDS.2009 or g.239847.CDS.914 or g.239847.CDS.3437 or g.239847.CDS.3426 or g.239847.CDS.1405 or g.239847.CDS.3558 or g.239847.CDS.2565 or g.239847.CDS.2369 or g.239847.CDS.2452

21. dihydroxy-acid dehydratase (2,3-dihydroxy-3-methylbutanoate) (DHAD1), EC 4.2.1.9
   (R)-2,3-Dihydroxy-3-methylbutanoate -> 3-methyl-2-oxobutanoate + H2O  (cytosol)
   Genes: g.239847.CDS.1529 or g.239847.CDS.1259

22. 3-methyl-2-oxobutanoate synthase (3MOBS), EC 2.3.3.13, 4.1.3.12
   3-Carboxy-3-hydroxy-4-methylpentanoate + CoA + H+ <-> 3-methyl-2-oxobutanoate + Acetyl-CoA + H2O  (cytosol)
   Genes: g.239847.CDS.2416

23. Valine dehydrogenase (NAD+) (L_VALMOD), EC 1.4.1.23
   H2O + NAD+ + L-valine <-> 3-methyl-2-oxobutanoate + H+ + NADH + Ammonium  (cytosol)
   Genes: g.239847.CDS.2552

24. Valine Transaminase (VALTA), EC 2.6.1.42, 2.6.1.6
   2-Oxoglutarate + L-valine <-> 3-methyl-2-oxobutanoate + L-glutamate  (cytosol)
   Genes: g.239847.CDS.1722 or g.239847.CDS.2153

25. Isoleucine Transaminase (ILETA), EC 2.6.1.42
   2-Oxoglutarate + L-isoleucine <-> 3-methyl-2-oxopentanoate + L-glutamate  (cytosol)
   Genes: g.239847.CDS.1722 or g.239847.CDS.2153

26. Leucine Transaminase (LEUTA), EC 2.6.1.42, 2.6.1.6, 2.6.1.67
   2-Oxoglutarate + L-leucine <-> 4-methyl-2-oxopentanoate + L-glutamate  (cytosol)
   Genes: g.239847.CDS.2153 or g.239847.CDS.1722

27. Dihydroxy-acid dehydratase (2,3-dihydroxy-3-methylpentanoate) (DHAD2), EC 4.2.1.9
   (R)-2,3-Dihydroxy-3-methylpentanoate -> 3-methyl-2-oxopentanoate + H2O  (cytosol)
   Genes: g.239847.CDS.1529 or g.239847.CDS.1259

28. 3 hydroxyisobutyrate dehydrogenase (HIBD), EC 1.1.1.31
   3-hydroxy-2-methylpropanoate + NAD+ -> 2-methyl-3-oxopropanoate + H+ + NADH  (cytosol)
   Genes: g.239847.CDS.2755 or g.239847.CDS.2040 or g.239847.CDS.242

29. methylmalonate-semialdehyde dehydrogenase (MMSAD1), EC 1.2.1.27
   2-methyl-3-oxopropanoate + CoA + NAD+ -> CO2 + NADH + Propanoyl-CoA  (cytosol)
   Genes: g.239847.CDS.3027

30. 3-isopropylmalate dehydrogenase (EC 1.1.1.85) (IPMDr)
   3-Carboxy-2-hydroxy-4-methylpentanoate + NAD+ <-> 3-Carboxy-4-methyl-2-oxopentanoate + H+ + NADH  (cytosol)
   Genes: g.239847.CDS.2102 or g.239847.CDS.2102

31. 2-Oxo-4-methyl-3-carboxypentanoate decarboxylation (OMCDC), EC 1.1.1.85
   3-Carboxy-4-methyl-2-oxopentanoate + H+ -> 4-methyl-2-oxopentanoate + CO2  (cytosol)
   Genes: g.239847.CDS.2102

32. 3-isopropylmalate dehydratase (IPPMIa), EC 4.2.1.33
   3-Carboxy-2-hydroxy-4-methylpentanoate <-> 2-Isopropylmaleate + H2O  (cytosol)
   Genes: g.239847.CDS.2646 or g.239847.CDS.2555 or (g.239847.CDS.2646 and g.239847.CDS.2555)

33. 2-isopropylmalate hydratase (IPPMIb), EC 4.2.1.33
   2-Isopropylmaleate + H2O <-> 3-Carboxy-3-hydroxy-4-methylpentanoate  (cytosol)
   Genes: g.239847.CDS.2646 or g.239847.CDS.2555 or (g.239847.CDS.2555 and g.239847.CDS.2646)

34. ketol-acid reductoisomerase (2,3-dihydroxy-3-methylbutanoate) (KARA1), EC 1.1.1.86
   (R)-2,3-Dihydroxy-3-methylbutanoate + NADP+ <-> (S)-2-Acetolactate + H+ + NADPH  (cytosol)
   Genes: g.239847.CDS.2598 or g.239847.CDS.2598

35. (S)-2-Acetolactate isomerase (ALACI), EC 5.4.99.3, 1.1.1.86
   (S)-2-Acetolactate <-> 2-Oxo-3-hydroxyisovalerate  (cytosol)
   Genes: g.239847.CDS.2598

36. ketol-acid reductoisomerase (2,3-dihydroxy-3-methylbutanoate) (KARA3), EC 1.1.1.86
   (R)-2,3-Dihydroxy-3-methylbutanoate + NADP+ <-> 2-Oxo-3-hydroxyisovalerate + H+ + NADPH  (cytosol)
   Genes: g.239847.CDS.2598 or g.239847.CDS.2598

37. L-leucine:NAD+ oxidoreductase(deaminating) irreversible (LLEUD)
   H2O + L-leucine + NAD+ -> 4-methyl-2-oxopentanoate + H+ + NADH + Ammonium  (cytosol)
   Genes: g.239847.CDS.2552

38. ile-L[c]:nad[c]+ oxidoreductase(deaminating) irreversible (L_ILE3MRi)
   H2O + L-isoleucine + NAD+ -> 3-methyl-2-oxopentanoate + H+ + NADH + Ammonium  (cytosol)
   Genes: g.239847.CDS.2552

39. 2-Methylacetyl-CoA thiolase (MACCOAT), EC 2.3.1.16
   2-methylacetoacetyl-CoA(4-) + CoA -> Acetyl-CoA + Propanoyl-CoA  (cytosol)
   Genes: g.239847.CDS.3660 or (g.239847.CDS.2337 or g.239847.CDS.2165 or g.239847.CDS.2831 or g.239847.CDS.3387)

40. methylmalonate-semialdehyde dehydrogenase (malonic semialdehyde) (MMSAD3), EC 1.2.1.27
   CoA + 3-oxopropanoate + NAD+ -> Acetyl-CoA + CO2 + NADH  (cytosol)
   Genes: g.239847.CDS.3027

41. 3-oxoacid CoA-transferase (Succinyl-CoA: acetoacetate) (OCOAT1), EC 2.8.3.5
   Acetoacetate + Succinyl-CoA -> Acetoacetyl-CoA + Succinate  (cytosol)
   Genes: g.239847.CDS.2331 or g.239847.CDS.2796